PERM1
Organism: Homo sapiens
Evidence: text mining, prediction, high-throughput screens or automatic expansion of pathway diagrams; not curated as such by hand
Identifier: Q5SV97
Protein name: PGC-1 and ERR-induced regulator in muscle protein 1

Text-mined or predicted regulation:
- CTCF (Transcriptional repressor CTCF) regulates transcription of PERM1 [PAZAR, DoRothEA confidence D; PMID 20219941, 21795385]
- CEBPA (CCAAT/enhancer-binding protein alpha) regulates transcription of PERM1 [PAZAR, DoRothEA confidence D; PMID 20219941]
- MITF (Microphthalmia-associated transcription factor) regulates transcription of PERM1 [PAZAR, DoRothEA confidence D; PMID 21258399]
- Transcription factors without a cited paper, each regulates transcription of PERM1: TFAP2C [JASPAR, PAZAR, DoRothEA confidence C]